Nucleotide Salvage Pathway in Tersicoccus phoenicis DSM 30849
Subsystem of EMBL GEMs Tersicoccus phoenicis DSM 30849, a genome-scale metabolic model of Tersicoccus phoenicis DSM 30849. It holds 83 reactions and 49 genes.
The model file names no subsystems; reactions are grouped by the subsystem or pathway that their identifiers have in BiGG, VMH, KEGG or MetaCyc, so a group may be only a fragment of its pathway.

1. Adenosine deaminase (ADA), EC 3.5.4.4
   Adenosine + H+ + H2O -> Inosine + Ammonium  (cytosol)
   Genes: WP_076704465.1

2. Purine-nucleoside phosphorylase (Inosine) (PUNP5), EC 2.4.2.15
   Inosine + Phosphate <-> Hypoxanthine + Alpha-D-Ribose 1-phosphate  (cytosol)
   Genes: WP_076704611.1

3. Hypoxanthine dehydrogenase (HXAND), EC 1.17.1.4
   H2O + Hypoxanthine + NAD+ -> H+ + NADH + Xanthine  (cytosol)
   Genes: WP_083956492.1

4. Purine-nucleoside phosphorylase (Xanthosine) (PUNP7), EC 2.4.2.1
   Phosphate + Xanthosine <-> Alpha-D-Ribose 1-phosphate + Xanthine  (cytosol)
   Genes: WP_076704611.1

5. Purine-nucleoside phosphorylase (Adenosine) (PUNP1), EC 2.4.2.1
   Adenosine + Phosphate <-> Adenine + Alpha-D-Ribose 1-phosphate  (cytosol)
   Genes: WP_076704611.1

6. Adenine deaminase (ADD), EC 3.5.4.2
   Adenine + H+ + H2O -> Hypoxanthine + Ammonium  (cytosol)
   Genes: WP_076701969.1

7. Hypoxanthine phosphoribosyltransferase (Hypoxanthine) (HXPRT), EC 2.4.2.8
   Hypoxanthine + 5-Phospho-alpha-D-ribose 1-diphosphate -> IMP + Diphosphate  (cytosol)
   Genes: WP_076703156.1

8. Purine-nucleoside phosphorylase (Deoxyinosine) (PUNP6), EC 2.4.2.4
   Deoxyinosine + Phosphate <-> 2-Deoxy-D-ribose 1-phosphate + Hypoxanthine  (cytosol)
   Genes: WP_076704611.1

9. Deoxyuridine phosphorylase (DURIPP), EC 2.4.2.4
   Deoxyuridine + Phosphate <-> 2-Deoxy-D-ribose 1-phosphate + Uracil  (cytosol)

10. Purine-nucleoside phosphorylase (Deoxyadenosine) (PUNP2), EC 2.4.2.1
   Deoxyadenosine + Phosphate <-> 2-Deoxy-D-ribose 1-phosphate + Adenine  (cytosol)
   Genes: WP_076704611.1

11. Purine-nucleoside phosphorylase (Deoxyguanosine) (PUNP4), EC 2.4.2.4
   Deoxyguanosine + Phosphate <-> 2-Deoxy-D-ribose 1-phosphate + Guanine  (cytosol)
   Genes: WP_076704611.1

12. Thymidine phosphorylase (TMDPP), EC 2.4.2.4
   Phosphate + Thymidine <-> 2-Deoxy-D-ribose 1-phosphate + Thymine  (cytosol)
   Genes: WP_076704463.1

13. Guanine deaminase (GUAD), EC 3.5.4.3
   Guanine + H+ + H2O -> Ammonium + Xanthine  (cytosol)
   Genes: WP_076705286.1

14. Xanthine dehydrogenase (XAND), EC 1.17.1.4
   H2O + NAD+ + Xanthine -> H+ + NADH + Urate  (cytosol)
   Genes: WP_083956492.1

15. Guanine phosphoribosyltransferase (GUAPRT), EC 2.4.2.8
   Guanine + 5-Phospho-alpha-D-ribose 1-diphosphate -> GMP + Diphosphate  (cytosol)
   Genes: WP_083956593.1

16. Guanylate kinase (GMP:ATP) (GK1), EC 2.7.4.8
   ATP + GMP <-> ADP + GDP  (cytosol)
   Genes: WP_083956053.1

17. Purine-nucleoside phosphorylase (Guanosine) (PUNP3), EC 2.4.2.15
   Guanosine + Phosphate <-> Guanine + Alpha-D-Ribose 1-phosphate  (cytosol)
   Genes: WP_076704611.1

18. Adenine phosphoribosyltransferase (ADPT), EC 2.4.2.8
   Adenine + 5-Phospho-alpha-D-ribose 1-diphosphate -> AMP + Diphosphate  (cytosol)
   Genes: WP_083956593.1

19. Uracil phosphoribosyltransferase (UPPRT), EC 2.4.2.9
   5-Phospho-alpha-D-ribose 1-diphosphate + Uracil -> Diphosphate + UMP  (cytosol)
   Genes: WP_076703066.1 or WP_076704793.1

20. 5'-nucleotidase (UMP) (NTD2), EC 3.1.3.5
   H2O + UMP -> Phosphate + Uridine  (cytosol)

21. Uridine kinase  ATPUridine (URIK1), EC 2.7.1.48
   ATP + Uridine -> ADP + H+ + UMP  (cytosol)
   Genes: WP_083955959.1

22. UMP kinase (UMPK), EC 2.7.4.4
   ATP + UMP <-> ADP + UDP  (cytosol)
   Genes: WP_076704324.1 or WP_083956455.1

23. Uridine kinase (GTP:Uridine) (URIK2), EC 2.7.1.48
   GTP + Uridine -> GDP + H+ + UMP  (cytosol)
   Genes: WP_083955959.1

24. Adenylate kinase (ADK1), EC 2.7.4.3
   AMP + ATP <-> 2 ADP  (cytosol)
   Genes: WP_076705556.1

25. Adentylate kinase (GTP) (ADK3), EC 2.7.4.4
   AMP + GTP <-> ADP + GDP  (cytosol)
   Genes: WP_076705556.1

26. Adenylate cyclase (ADNCYC), EC 4.6.1.1
   ATP -> CAMP + Diphosphate  (cytosol)
   Genes: WP_076705384.1 or WP_083956352.1

27. 3',5'-cyclic-nucleotide phosphodiesterase (PDE1), EC 3.1.4.53
   CAMP + H2O -> AMP + H+  (cytosol)
   Genes: WP_076704872.1 or WP_076705078.1 or WP_076705138.1

28. Adenosine kinase (ADNK1), EC 2.7.1.74
   Adenosine + ATP -> ADP + AMP + H+  (cytosol)
   Genes: WP_076705556.1

29. ATP amine hydrolysis (spontaneous) (ATPHs), EC 3.5.4.18
   ATP + H+ + H2O -> ITP + Ammonium  (cytosol)
   Genes: none (spontaneous)

30. Adentylate kinase (ITP) (ADK4)
   AMP + ITP <-> ADP + IDP  (cytosol)
   Genes: WP_076705556.1

31. Nucleoside-triphosphatase (ITP) (NTP10), EC 3.6.1.5
   H2O + ITP -> H+ + IDP + Phosphate  (cytosol)
   Genes: WP_076704353.1

32. Nucleoside triphosphate pyrophosphorylase (itp) (NTPP9), EC 3.6.1.8
   H2O + ITP -> H+ + IMP + Diphosphate  (cytosol)
   Genes: WP_076701093.1

33. Cytosine deaminase (CSND), EC 3.5.4.1
   Cytosine + H+ + H2O -> Ammonium + Uracil  (cytosol)
   Genes: WP_076702697.1 or WP_076704969.1

34. Cytidine deaminase (CYTD), EC 3.5.4.5
   Cytidine + H+ + H2O -> Ammonium + Uridine  (cytosol)
   Genes: WP_076704462.1

35. ATP:cytidine 5'-phosphotransferase (CYTDK1), EC 2.7.1.48
   ATP + Cytidine -> ADP + CMP + H+  (cytosol)
   Genes: WP_083955959.1

36. Cytidine kinase (GTP) (CYTDK2), EC 2.7.1.48
   Cytidine + GTP -> CMP + GDP + H+  (cytosol)
   Genes: WP_083955959.1

37. Cytidylate kinase (CMP) (CYTK1), EC 2.7.4.25
   ATP + CMP <-> ADP + CDP  (cytosol)
   Genes: WP_083956455.1

38. Nucleoside-diphosphate kinase (ATP:CDP) (NDPK3), EC 2.7.4.6
   ATP + CDP <-> ADP + CTP  (cytosol)
   Genes: WP_076703808.1

39. Nucleoside-triphosphatase (CTP) (NTP5), EC 3.6.1.5
   CTP + H2O -> CDP + H+ + Phosphate  (cytosol)
   Genes: WP_076704353.1

40. Ribonucleoside-diphosphate reductase (CDP) (RNDR3), EC 1.17.4.1
   CDP + Reduced thioredoxin -> DCDP + H2O + Oxidized thioredoxin  (cytosol)
   Genes: WP_076700668.1 or WP_076705312.1 or (WP_076703398.1 and WP_076703416.1)

41. Cytidylate kinase (dCMP) (CYTK2), EC 2.7.4.25
   ATP + DCMP <-> ADP + DCDP  (cytosol)
   Genes: WP_083956455.1

42. Nucleoside-diphosphate kinase (ATP:dCDP) (NDPK7), EC 2.7.4.6
   ATP + DCDP <-> ADP + DCTP  (cytosol)
   Genes: WP_076703808.1

43. DCTP deaminase (DCTPD), EC 3.5.4.13
   DCTP + H+ + H2O -> DUTP + Ammonium  (cytosol)
   Genes: WP_076701725.1

44. DUTP diphosphatase (DUTPDP), EC 3.6.1.23
   DUTP + H2O -> DUMP + H+ + Diphosphate  (cytosol)
   Genes: WP_076704467.1 or WP_083955859.1 or WP_083956305.1

45. Thymidylate synthase (TMDS), EC 2.1.1.45
   DUMP + 5,10-Methylenetetrahydrofolate -> 7,8-Dihydrofolate + DTMP  (cytosol)
   Genes: WP_076700645.1

46. DTMP kinase (DTMPK), EC 2.7.4.9
   ATP + DTMP <-> ADP + DTDP  (cytosol)
   Genes: WP_083956429.1

47. Nucleoside-diphosphate kinase (ATP:dTDP) (NDPK4), EC 2.7.4.6
   ATP + DTDP <-> ADP + DTTP  (cytosol)
   Genes: WP_076703808.1

48. Nucleoside triphosphate pyrophosphorylase (dttp) (NTPP7), EC 3.6.1.19
   DTTP + H2O -> DTMP + H+ + Diphosphate  (cytosol)
   Genes: WP_076704467.1 or WP_083956305.1

49. Nucleoside-diphosphate kinase (ATP:dUDP) (NDPK6), EC 2.7.4.6
   ATP + DUDP <-> ADP + DUTP  (cytosol)
   Genes: WP_076703808.1

50. Nucleoside triphosphate pyrophosphorylase (dctp) (NTPP3), EC 3.6.1.65
   DCTP + H2O -> DCMP + H+ + Diphosphate  (cytosol)
   Genes: WP_076703977.1 or WP_076704467.1 or WP_076705847.1 or WP_083956305.1

51. Nucleoside triphosphate pyrophosphorylase (ctp) (NTPP4), EC 3.6.1.8
   CTP + H2O -> CMP + H+ + Diphosphate  (cytosol)
   Genes: WP_076703977.1 or WP_076704467.1 or WP_076705847.1

52. Diguanylate cyclase (DGUNC)
   2 GTP -> 2 Diphosphate + Cyclic diguanosine monophosphate  (cytosol)
   Genes: WP_076703787.1 or WP_076703912.1 or WP_076705078.1 or WP_076705138.1 or WP_076705855.1 or WP_076705859.1 or WP_083956360.1

53. Deoxyuridine kinase (ATP:Deoxyuridine) (DURIK1), EC 2.7.1.21
   ATP + Deoxyuridine -> ADP + DUMP + H+  (cytosol)
   Genes: WP_076700304.1

54. GTP diphosphohydrolase (GTPH1), EC 3.6.1.5
   GTP + 2 H2O -> GMP + 2 H+ + 2 Phosphate  (cytosol)
   Genes: WP_083956178.1

55. GTP amine hydrolysis (spontaneous) (GTPHs)
   GTP + H+ + H2O -> Ammonium + XTP  (cytosol)
   Genes: none (spontaneous)

56. Nucleoside triphosphate pyrophosphorylase (xtp) (NTPP11), EC 3.6.1.66
   H2O + XTP -> H+ + Diphosphate + Xanthosine 5'-phosphate  (cytosol)
   Genes: WP_076701093.1

57. Guanylate cyclase (GUACYC), EC 4.6.1.2
   GTP -> 3',5'-Cyclic GMP + Diphosphate  (cytosol)
   Genes: WP_076705384.1

58. 3',5'-cyclic-nucleotide phosphodiesterase (PDE4), EC 3.1.4.35
   3',5'-Cyclic GMP + H2O -> GMP + H+  (cytosol)
   Genes: WP_076704872.1 or WP_076705078.1

59. Linear diguanylate phosphodiesterase (LDGUNPD)
   H2O + 5-Phosphoguanylyl(3->5)guanosine -> 2 GMP + H+  (cytosol)

60. Nucleoside-diphosphate kinase (ATP:GDP) (NDPK1), EC 2.7.4.6
   ATP + GDP <-> ADP + GTP  (cytosol)
   Genes: WP_076703808.1

61. Nucleoside-diphosphate kinase (ATP:UDP) (NDPK2), EC 2.7.4.6
   ATP + UDP <-> ADP + UTP  (cytosol)
   Genes: WP_076703808.1

62. Nucleoside triphosphate pyrophosphorylase (utp) (NTPP8), EC 3.6.1.8
   H2O + UTP -> H+ + Diphosphate + UMP  (cytosol)
   Genes: WP_076704467.1

63. Ribonucleoside-triphosphate reductase (UTP) (flavodoxin) (RNTR4c)
   UTP + Flavodoxin (reduced) - obsolete -> DUTP + H2O + Flavodoxin (oxidized) - obsolete  (cytosol)

64. Nicotinate-nucleotide adenylyltransferase (NNATr), EC 2.7.7.18
   ATP + H+ + Nicotinate D-ribonucleotide <-> Deamino-NAD+ + Diphosphate  (cytosol)
   Genes: WP_076703826.1

65. 5'-nucleotidase (UMP) (NTD2pp), EC 3.1.3.5
   H2O + UMP -> Phosphate + Uridine  (periplasm)
   Genes: WP_076704964.1

66. Nucleoside-triphosphatase (GTP) (NTP3), EC 3.6.5.6
   GTP + H2O -> GDP + H+ + Phosphate  (cytosol)
   Genes: WP_076704353.1

67. Nucleoside triphosphate pyrophosphorylase (gtp) (NTPP2), EC 3.6.1.8
   GTP + H2O -> GMP + H+ + Diphosphate  (cytosol)
   Genes: WP_076704467.1

68. Nucleoside triphosphate pyrophosphorylase (atp) (NTPP6), EC 3.6.1.8
   ATP + H2O -> AMP + H+ + Diphosphate  (cytosol)
   Genes: WP_076704467.1

69. Nucleoside triphosphate tripolyhydrolase (NTPTP2)
   GTP + H2O -> Guanosine + Inorganic triphosphate  (cytosol)
   Genes: WP_076704450.1

70. Ribonucleoside-diphosphate reductase (ADP) (RNDR1), EC 1.17.4.1
   ADP + Reduced thioredoxin -> DADP + H2O + Oxidized thioredoxin  (cytosol)
   Genes: WP_076700668.1 or WP_076705312.1

71. Deoxyadenylate kinase (DADK), EC 2.7.4.3
   ATP + DAMP <-> ADP + DADP  (cytosol)
   Genes: WP_076705307.1 or WP_076705556.1

72. Nucleoside-diphosphate kinase (ATP:dADP) (NDPK8), EC 2.7.4.6
   ATP + DADP <-> ADP + DATP  (cytosol)
   Genes: WP_076703808.1

73. DATP amine hydrolysis (spontaneous) (DATPHs)
   DATP + H+ + H2O -> DITP + Ammonium  (cytosol)
   Genes: none (spontaneous)

74. Nucleoside triphosphate pyrophosphorylase (ditp) (NTPP10), EC 3.6.1.66
   DITP + H2O -> DIMP + H+ + Diphosphate  (cytosol)
   Genes: WP_076701093.1

75. 5'-nucleotidase (dIMP) (NTD12)
   DIMP + H2O -> Deoxyinosine + Phosphate  (cytosol)

76. Nucleoside triphosphate pyrophosphorylase (datp) (NTPP5), EC 3.6.1.19
   DATP + H2O -> DAMP + H+ + Diphosphate  (cytosol)
   Genes: WP_076704467.1

77. Ribonucleoside-diphosphate reductase (GDP) (RNDR2), EC 1.17.4.1
   GDP + Reduced thioredoxin -> DGDP + H2O + Oxidized thioredoxin  (cytosol)
   Genes: WP_076700668.1 or WP_076705312.1 or (WP_076703398.1 and WP_076703416.1)

78. Deoxyguanylate kinase (dGMP:ATP) (DGK1), EC 2.7.4.8
   ATP + DGMP <-> ADP + DGDP  (cytosol)
   Genes: WP_083956053.1

79. Nucleoside-diphosphate kinase (ATP:dGDP) (NDPK5), EC 2.7.4.6
   ATP + DGDP <-> ADP + DGTP  (cytosol)
   Genes: WP_076703808.1

80. Nucleoside triphosphate pyrophosphorylase (dgtp) (NTPP1), EC 3.6.1.19
   DGTP + H2O -> DGMP + H+ + Diphosphate  (cytosol)
   Genes: WP_076704467.1

81. Nucleoside triphosphate tripolyhydrolase (NTPTP1), EC 3.1.5.1
   DGTP + H2O -> Deoxyguanosine + Inorganic triphosphate  (cytosol)
   Genes: WP_076704450.1

82. Ribonucleoside-diphosphate reductase (UDP) (RNDR4), EC 1.17.4.1
   Reduced thioredoxin + UDP -> DUDP + H2O + Oxidized thioredoxin  (cytosol)
   Genes: WP_076700668.1 or WP_076705312.1

83. Thymidine kinase (ATP:thymidine) (TMDK1), EC 2.7.1.21
   ATP + Thymidine -> ADP + DTMP + H+  (cytosol)
   Genes: WP_076700304.1

Genes: WP_076704465.1, WP_076701969.1, WP_076705556.1, WP_076705384.1, WP_083956352.1, WP_083956593.1, WP_076702697.1, WP_076704969.1, WP_076704462.1, WP_083955959.1, WP_083956455.1, WP_076705307.1, WP_076701725.1, WP_083956053.1, WP_076703787.1, WP_076703912.1, WP_076705078.1, WP_076705138.1, WP_076705855.1, WP_076705859.1, WP_083956360.1, WP_083956429.1, WP_076700304.1, WP_076704467.1, WP_083955859.1, WP_083956305.1, WP_083956178.1, WP_076705286.1, WP_083956492.1, WP_076703156.1, WP_076703808.1, WP_076703826.1, WP_076704964.1, WP_076704353.1, WP_076701093.1, WP_076703977.1, WP_076705847.1, WP_076704450.1, WP_076704872.1, WP_076704611.1, WP_076700668.1, WP_076705312.1, WP_076703398.1, WP_076703416.1, WP_076704463.1, WP_076700645.1, WP_076704324.1, WP_076703066.1, WP_076704793.1